CDP-diacylglycerol biosynthesis in Acer yangbiense

Class: Phospholipid metabolism. Proteins placed by automatic annotation (unreviewed entries).

Sub-pathway: CDP-diacylglycerol from sn-glycerol 3-phosphate
Step 1 of 3: glycerol-3-phosphate 1-O-acyltransferase (EC 2.3.1.15). Genes: EZV62_019464 (A0A5C7HBE8)
  sn-glycerol 3-phosphate + an acyl-CoA = a 1-acyl-sn-glycero-3-phosphate + CoA [RHEA:15325]
Step 2 of 3: 1-acylglycerol-3-phosphate O-acyltransferase (EC 2.3.1.51). Genes: EZV62_021452 (A0A5C7H5F3), EZV62_011484 (A0A5C7I5A5), EZV62_005399 (A0A5C7INM6), EZV62_002048 (A0A5C7IWK7), EZV62_001905 (A0A5C7IXZ9)
  a 1-acyl-sn-glycero-3-phosphate + an acyl-CoA = a 1,2-diacyl-sn-glycero-3-phosphate + CoA [RHEA:19709]
Step 3 of 3: phosphatidate cytidylyltransferase (EC 2.7.7.41). Genes: EZV62_009648 (A0A5C7I0S6), EZV62_008742 (A0A5C7IDT4), EZV62_008745 (A0A5C7IDW5), EZV62_008747 (A0A5C7IET1), EZV62_004630 (A0A5C7IKK1)
  a 1,2-diacyl-sn-glycero-3-phosphate + CTP + H(+) = a CDP-1,2-diacyl-sn-glycerol + diphosphate [RHEA:16229]

Not placed at a step:
Other members. Genes: EZV62_027664 (A0A5C7GUS4)
